Na+-translocating Fd:NADH oxidoreductase in Morganella morganii sub morganii KT

Genome GCF_000286435.2 (Gammaproteobacteria); 6 of 6 orthologous groups present.

- RnfA, Na+-translocating ferredoxin:NAD+ oxidoreductase RNF, RnfA subunit (COG4657; EC 7.2.1.2): MU9_RS11560 (WP_015422727.1, 193 aa)
- RnfB, Na+-translocating ferredoxin:NAD+ oxidoreductase RNF, RnfB subunit (COG2878; EC 7.2.1.2): MU9_RS11565 (WP_004239234.1, 202 aa)
- RnfC, Na+-translocating ferredoxin:NAD+ oxidoreductase  RNF, RnfC subunit (COG4656; EC 7.2.1.2): MU9_RS05465 (WP_004236086.1, 450 aa), MU9_RS11570 (WP_015422728.1, 780 aa)
- RnfD, Na+-translocating ferredoxin:NAD+ oxidoreductase  RNF, RnfD subunit (COG4658; EC 7.2.1.2): MU9_RS11575 (WP_004238123.1, 364 aa)
- RnfE, Na+-translocating ferredoxin:NAD+ oxidoreductase  RNF, RnfE subunit (COG4660; EC 7.2.1.2): MU9_RS11585 (WP_004238126.1, 234 aa)
- RnfG, Na+-translocating ferredoxin:NAD+ oxidoreductase RNF, RnfG subunit (COG4659; EC 7.2.1.2): MU9_RS11580 (WP_004238124.1, 208 aa)
